Organism: Rhizorhabdus histidinilytica. Proteins placed by automatic annotation (unreviewed entries).

Sub-pathway: D-glyceraldehyde 3-phosphate and glycerone phosphate from D-glucose
Step 2 of 4: glucose-6-phosphate isomerase (EC 5.3.1.9). Genes: pgi (SAMN06295920_105234, A0A1T5DJJ4)
  alpha-D-glucose 6-phosphate = beta-D-fructose 6-phosphate [RHEA:11816]

Sub-pathway: D-glyceraldehyde 3-phosphate from glycerone phosphate
Step 1 of 1: triose-phosphate isomerase (EC 5.3.1.1). Genes: tpiA (SAMN06295920_10955, A0A1T5FCG1)
  D-glyceraldehyde 3-phosphate = dihydroxyacetone phosphate [RHEA:18585]

Sub-pathway: pyruvate from D-glyceraldehyde 3-phosphate
Step 2 of 5: phosphoglycerate kinase (EC 2.7.2.3). Genes: pgk (SAMN06295920_106180, A0A1T5E4J9)
  (2R)-3-phosphoglycerate + ATP = (2R)-3-phospho-glyceroyl phosphate + ADP [RHEA:14801]
Step 3 of 5: phosphoglycerate mutase (2,3-diphosphoglycerate-dependent) (EC 5.4.2.11); phosphoglycerate mutase (2,3-diphosphoglycerate-independent) (EC 5.4.2.12). Genes: gpmA (SAMN06295920_105110, A0A1T5DDG0)
  (2R)-2-phosphoglycerate = (2R)-3-phosphoglycerate [RHEA:15901]
Step 4 of 5: phosphopyruvate hydratase (EC 4.2.1.11). Genes: eno (SAMN06295920_101758, A0A1T5A9W2)
  (2R)-2-phosphoglycerate = phosphoenolpyruvate + H2O [RHEA:10164]
Step 5 of 5: pyruvate kinase (EC 2.7.1.40). Genes: SAMN06295920_105124 (A0A1T5DE84)
  pyruvate + ATP = phosphoenolpyruvate + ADP + H(+) [RHEA:18157]

Not placed at a step:
Other members. Genes: SAMN06295920_106182 (A0A1T5E4W1), SAMN06295920_106211 (A0A1T5E607)

Pathway: glycolysis (carbohydrate degradation) in Rhizorhabdus histidinilytica.
